A KEGG organism pathway
Organism: Lactobacillus sp. wkB8 (Prokaryotes > Bacteria > Bacilli > Lactobacillus)
Genes are placed on KEGG's reference pathway by orthology. The organism may not use every step.
Only part of this genome's gene assignments is listed here.

Reactions
  1-Acyl-sn-glycerol 3-phosphate => Phosphatidate. Phosphatidate + CoA <=> 1-Acyl-sn-glycerol 3-phosphate + Acyl-CoA (R02241, EC 2.3.1.51). Catalysed by 1-acyl-sn-glycerol-3-phosphate acyltransferase: LACWKB8_1101.
  Glycerol => sn-Glycerol 3-phosphate. ATP + Glycerol <=> ADP + sn-Glycerol 3-phosphate (R00847, EC 2.7.1.30). Catalysed by glycerol kinase: LACWKB8_0748, LACWKB8_1726, LACWKB8_1731.
  Acyl phosphate + sn-Glycerol 3-phosphate => 1-Acyl-sn-glycerol 3-phosphate. Acyl phosphate + sn-Glycerol 3-phosphate <=> 1-Acyl-sn-glycerol 3-phosphate + Orthophosphate (R12241, EC 2.3.1.275). Catalysed by acyl phosphate:glycerol-3-phosphate acyltransferase: LACWKB8_0921, LACWKB8_1539.
  1,2-Diacyl-sn-glycerol => Phosphatidate. ATP + 1,2-Diacyl-sn-glycerol <=> ADP + Phosphatidate (R02240, EC 2.7.1.107). Catalysed by diacylglycerol kinase (ATP): LACWKB8_0568.
  1,2-Diacyl-sn-glycerol => 3-D-Glucosyl-1,2-diacylglycerol. UDP-glucose + 1,2-Diacyl-sn-glycerol <=> UDP + 3-D-Glucosyl-1,2-diacylglycerol (R02689, EC 2.4.1.336). Catalysed by 1,2-diacylglycerol 3-beta-glucosyltransferase: LACWKB8_0359.
  Diglucosyldiacylglycerol => Glycerophosphoglycoglycerolipid. Phosphatidylglycerol + Diglucosyldiacylglycerol <=> 1,2-Diacyl-sn-glycerol + Glycerophosphoglycoglycerolipid (R05081, EC 2.7.8.20). Catalysed by lipoteichoic acid synthase: LACWKB8_0514, LACWKB8_0755.
  1,2-Diacyl-sn-glycerol => 1,2-Diacyl-3-alpha-D-glucosyl-sn-glycerol. UDP-glucose + 1,2-Diacyl-sn-glycerol <=> UDP + 1,2-Diacyl-3-alpha-D-glucosyl-sn-glycerol (R10850, EC 2.4.1.337). Catalysed by 1,2-diacylglycerol 3-alpha-glucosyltransferase: LACWKB8_0511.
  alpha-Kojibiosyldiacylglycerol => Glycerophosphoglycoglycerolipid. Phosphatidylglycerol + alpha-Kojibiosyldiacylglycerol <=> 1,2-Diacyl-sn-glycerol + Glycerophosphoglycoglycerolipid (R10849, EC 2.7.8.20). Catalysed by lipoteichoic acid synthase: LACWKB8_0514, LACWKB8_0755.
  Glycerone => Glycerone phosphate. Phosphoenolpyruvate + Glycerone <=> Pyruvate + Glycerone phosphate (R01012, EC 2.7.1.121). Catalysed by phosphoenolpyruvate---glycerone phosphotransferase subunit DhaK: LACWKB8_1034; phosphoenolpyruvate---glycerone phosphotransferase subunit DhaL: LACWKB8_1033; phosphoenolpyruvate---glycerone phosphotransferase subunit DhaM: Phosphoenolpyruvate-dihydroxya (LACWKB8_1032).
  Acyl-[acyl-carrier protein] => Acyl phosphate. Acyl-[acyl-carrier protein] + Orthophosphate <=> Acyl phosphate + Acyl-carrier protein (R12240, EC 2.3.1.274). Catalysed by phosphate acyltransferase: LACWKB8_1135.

This pathway is Glycerolipid metabolism - Lactobacillus sp. wkB8.
KEGG pathway law00561
Class: Metabolism > Lipid metabolism
